Pathway: Quorum sensing - Helicobacter apodemus
KEGG pathway had02024
Organism: Helicobacter apodemus (Prokaryotes > Bacteria > Campylobacterota > Helicobacter)
Genes are placed on KEGG's reference pathway by orthology. The organism may not use every step.
Only part of this genome's gene assignments is listed here.
Class: Cellular Processes > Cellular community - prokaryotes

Interactions and regulation (reference wiring, genes placed by orthology)
- Key: -> activation, -| inhibition, => induced expression, =| repressed expression, --- binding, -+- dissociation, ..> indirect effect, -/- lost interaction, ... state change.
- CDV25_05365 [luxS] is linked to R-THMF (relation type not given)

Genes
- ribA (CDV25_05430): GTP cyclohydrolase II [K01497; EC 3.5.4.25]
- CDV25_05795: anthranilate synthase component I [K01657; EC 4.1.3.27]
- livG (CDV25_07280): branched-chain amino acid transport system ATP-binding protein [K01995]
- secA (CDV25_01730): preprotein translocase subunit SecA [K03070; EC 7.4.2.8]
- CDV25_08185: preprotein translocase subunit SecE [K03073]
- yajC (CDV25_03595): preprotein translocase subunit YajC [K03210]
- CDV25_05365: S-ribosylhomocysteine lyase [K07173; EC 4.4.1.21]
- ribD (CDV25_05195): diaminohydroxyphosphoribosylaminopyrimidine deaminase / 5-amino-6-(5-phosphoribosylamino)uracil reductase [K11752; EC 3.5.4.26, 1.1.1.193]
